Pathway: Pentose phosphate pathway - Halomicrobium mukohataei
KEGG pathway hmu00030
Organism: Halomicrobium mukohataei (Prokaryotes > Archaea > Methanobacteriota > Halomicrobium)
Projected from a reference pathway through KEGG orthologs, so not all of it need apply to this organism.
Class: Metabolism > Carbohydrate metabolism

Pentose phosphate pathway, oxidative phase, glucose-6P => ribulose-5P (module M00006, complete in this genome):
1) beta-D-Glucose 6-phosphate => D-Glucono-1,5-lactone 6-phosphate. beta-D-Glucose 6-phosphate + NAD+ <=> D-Glucono-1,5-lactone 6-phosphate + NADH + H+ (R10907, EC 1.1.1.388). Catalysed by NAD+ dependent glucose-6-phosphate dehydrogenase: Hmuk_0576.
2) D-Glucono-1,5-lactone 6-phosphate => 6-Phospho-D-gluconate. D-Glucono-1,5-lactone 6-phosphate + H2O <=> 6-Phospho-D-gluconate (R02035, EC 3.1.1.31). Catalysed by 6-phosphogluconolactonase: Hmuk_2636.
3) 6-Phospho-D-gluconate => D-Ribulose 5-phosphate. 6-Phospho-D-gluconate + NADP+ <=> D-Ribulose 5-phosphate + CO2 + NADPH + H+ (R01528, EC 1.1.1.44). Catalysed by 6-phosphogluconate dehydrogenase: Hmuk_0410. Alternatively: 6-Phospho-D-gluconate + NAD+ <=> D-Ribulose 5-phosphate + CO2 + NADH + H+ (R10221, EC 1.1.1.343). Catalysed by 6-phosphogluconate dehydrogenase: Hmuk_0410.

Semi-phosphorylative Entner-Doudoroff pathway, gluconate => glycerate-3P (module M00308, complete in this genome):
1) D-Gluconic acid => 2-Dehydro-3-deoxy-D-gluconate. D-Gluconic acid <=> 2-Dehydro-3-deoxy-D-gluconate + H2O (R01538, EC 4.2.1.140). Catalysed by gluconate/galactonate dehydratase: Hmuk_2254, Hmuk_0321.
2) 2-Dehydro-3-deoxy-D-gluconate => 2-Dehydro-3-deoxy-6-phospho-D-gluconate. ATP + 2-Dehydro-3-deoxy-D-gluconate <=> ADP + 2-Dehydro-3-deoxy-6-phospho-D-gluconate (R01541, EC 2.7.1.45). Catalysed by 2-dehydro-3-deoxygluconokinase: Hmuk_2509, Hmuk_0377.
3) 2-Dehydro-3-deoxy-6-phospho-D-gluconate <=> D-Glyceraldehyde 3-phosphate + Pyruvate (R05605, EC 4.1.2.14, 4.1.2.55). Catalysed by 2-dehydro-3-deoxyphosphogluconate aldolase / (4S)-4-hydroxy-2-oxoglutarate aldolase: Hmuk_1228.
4) D-Glyceraldehyde 3-phosphate => 3-Phospho-D-glyceroyl phosphate. D-Glyceraldehyde 3-phosphate + Orthophosphate + NAD+ <=> 3-Phospho-D-glyceroyl phosphate + NADH + H+ (R01061, EC 1.2.1.12, 1.2.1.59). Catalysed by glyceraldehyde 3-phosphate dehydrogenase (phosphorylating): Hmuk_0659; glyceraldehyde-3-phosphate dehydrogenase (NAD(P)+) (phosphorylating): Hmuk_0529. Alternatively: D-Glyceraldehyde 3-phosphate + Orthophosphate + NADP+ <=> 3-Phospho-D-glyceroyl phosphate + NADPH + H+ (R01063, EC 1.2.1.59). Catalysed by glyceraldehyde-3-phosphate dehydrogenase (NAD(P)+) (phosphorylating): Hmuk_0529.
5) 3-Phospho-D-glyceroyl phosphate => 3-Phospho-D-glycerate. ATP + 3-Phospho-D-glycerate <=> ADP + 3-Phospho-D-glyceroyl phosphate (R01512, EC 2.7.2.3). Catalysed by phosphoglycerate kinase: Hmuk_0534.

Pentose phosphate pathway (Pentose phosphate cycle) (module M00004, partly present):
1) beta-D-Glucose 6-phosphate => D-Glucono-1,5-lactone 6-phosphate. Reaction R10907 (Hmuk_0576), as in step 1 of module M00006.
2) D-Glucono-1,5-lactone 6-phosphate => 6-Phospho-D-gluconate. Reaction R02035 (Hmuk_2636), as in step 2 of module M00006.
3) 6-Phospho-D-gluconate => D-Ribulose 5-phosphate. Reaction R01528 (Hmuk_0410), as in step 3 of module M00006. Alternatively: Reaction R10221 (Hmuk_0410), as in step 3 of module M00006.
4) D-Ribulose 5-phosphate <=> D-Xylulose 5-phosphate. Reaction R01529. No gene is listed for this step.
5) From the product of step 3: D-Ribulose 5-phosphate <=> D-Ribose 5-phosphate. D-Ribose 5-phosphate <=> D-Ribulose 5-phosphate (R01056, EC 5.3.1.6). Catalysed by ribose 5-phosphate isomerase A: Hmuk_1135.
6) D-Ribose 5-phosphate + D-Xylulose 5-phosphate <=> Sedoheptulose 7-phosphate + D-Glyceraldehyde 3-phosphate. Reaction R01641. No gene is listed for this step.
7) Sedoheptulose 7-phosphate + D-Glyceraldehyde 3-phosphate <=> D-Erythrose 4-phosphate + D-Fructose 6-phosphate. Reaction R08575. No gene is listed for this step.
8) D-Erythrose 4-phosphate + D-Xylulose 5-phosphate <=> D-Fructose 6-phosphate + D-Glyceraldehyde 3-phosphate. Reaction R01067. No gene is listed for this step.
9) D-Fructose 6-phosphate <=> alpha-D-Glucose 6-phosphate. alpha-D-Glucose 6-phosphate <=> D-Fructose 6-phosphate (R13199, EC 5.3.1.9). Catalysed by glucose-6-phosphate isomerase: Hmuk_1318.
10) alpha-D-Glucose 6-phosphate <=> beta-D-Glucose 6-phosphate (R02739, EC 5.3.1.9). Catalysed by glucose-6-phosphate isomerase: Hmuk_1318.

Further reactions:
* D-Fructose 1,6-bisphosphate <=> D-Glyceraldehyde 3-phosphate. D-Fructose 1,6-bisphosphate <=> Glycerone phosphate + D-Glyceraldehyde 3-phosphate (R01068, EC 4.1.2.13). Catalysed by fructose-bisphosphate aldolase, class I: Hmuk_2663, Hmuk_2911; fructose-bisphosphate aldolase / 2-amino-3,7-dideoxy-D-threo-hept-6-ulosonate synthase: Hmuk_3036.
* D-Ribose 5-phosphate <=> 5-Phospho-alpha-D-ribose 1-diphosphate. ATP + D-Ribose 5-phosphate <=> AMP + 5-Phospho-alpha-D-ribose 1-diphosphate (R01049, EC 2.7.6.1). Catalysed by ribose-phosphate pyrophosphokinase: Hmuk_0911.
* D-Fructose 1,6-bisphosphate => D-Fructose 6-phosphate. D-Fructose 1,6-bisphosphate + H2O <=> D-Fructose 6-phosphate + Orthophosphate (R00762, EC 3.1.3.11). Catalysed by fructose-1,6-bisphosphatase I: Hmuk_2912.
* alpha-D-Glucose 6-phosphate <=> beta-D-Fructose 6-phosphate (R02740, EC 5.3.1.9). Catalysed by glucose-6-phosphate isomerase: Hmuk_1318.
* D-Glycerate => 2-Phospho-D-glycerate. D-Glycerate + ATP <=> 2-Phospho-D-glycerate + ADP (R08572, EC 2.7.1.165). Catalysed by glycerate 2-kinase: Hmuk_3413.
* D-Glucose => D-Glucono-1,5-lactone. D-Glucose + Quinone <=> D-Glucono-1,5-lactone + Hydroquinone (R00305, EC 1.1.5.9). Catalysed by glucose dehydrogenase: Hmuk_2378.
* alpha-D-Ribose 1-phosphate <=> D-Ribose 5-phosphate (R01057, EC 5.4.2.2, 5.4.2.7). Catalysed by phosphomannomutase / phosphoglucomutase: Hmuk_0852; phosphopentomutase: Hmuk_2740.
* 2-Deoxy-D-ribose 1-phosphate <=> 2-Deoxy-D-ribose 5-phosphate (R02749, EC 5.4.2.7). Catalysed by phosphopentomutase: Hmuk_2740.
* 2-Deoxy-D-ribose 5-phosphate <=> D-Glyceraldehyde 3-phosphate. 2-Deoxy-D-ribose 5-phosphate <=> D-Glyceraldehyde 3-phosphate + Acetaldehyde (R01066, EC 4.1.2.4). Catalysed by deoxyribose-phosphate aldolase: Hmuk_1524.
* D-Ribose 1,5-bisphosphate <=> D-Ribulose 1,5-bisphosphate (R10555, EC 5.3.1.29). Catalysed by ribose 1,5-bisphosphate isomerase: Hmuk_2762.
* D-Glucosaminate-6-phosphate => 2-Dehydro-3-deoxy-6-phospho-D-gluconate. D-Glucosaminate-6-phosphate <=> 2-Dehydro-3-deoxy-6-phospho-D-gluconate + Ammonia (R10408, EC 4.3.1.29). Catalysed by D-glucosaminate-6-phosphate ammonia-lyase: Hmuk_0099.
* alpha-D-Ribose 1-phosphate => D-Ribose 1,5-bisphosphate. alpha-D-Ribose 1-phosphate + ATP <=> D-Ribose 1,5-bisphosphate + ADP (R13089, EC 2.7.1.239). Catalysed by alpha-D-ribose-1-phosphate 5-kinase (ATP): Hmuk_2764.

Other genes on the map:
* Hmuk_2270: Alcohol dehydrogenase GroES domain protein [K22969; EC 1.1.1.47]

Modules complete in this genome:
* PRPP biosynthesis, ribose-5P => PRPP (M00005)
* Pentose phosphate pathway, oxidative phase, glucose-6P => ribulose-5P (M00006)
* Semi-phosphorylative Entner-Doudoroff pathway, gluconate => glycerate-3P (M00308)
* Pentose bisphosphate pathway (nucleoside degradation), archaea, nucleoside/NMP => 3-PGA/glycerone phosphate (M00968)
